A KEGG organism pathway
Organism: Zerene cesonia (dogface butterfly) (Eukaryotes > Animals > Insects > Lepidoptera)
The steps and any description are KEGG's general ones. This genome's genes are matched to them by orthology.

Reactions
  Lc3Cer => Lc4Cer. UDP-D-galactose + Lc3Cer <=> UDP + Lc4Cer (R06006, EC 2.4.1.86). Catalysed by beta-1,3-galactosyltransferase 1: 119837022.
  Paragloboside => IV4Gala-nLc4-Cer. UDP-D-galactose + Paragloboside <=> UDP + IV4Gala-nLc4-Cer (R11375, EC 2.4.1.228). Catalysed by lactosylceramide 4-alpha-galactosyltransferase: 119832516, 119832562.

Name of this pathway: Glycosphingolipid biosynthesis - lacto and neolacto series - Zerene cesonia (dogface butterfly)
KEGG pathway zce00601
Class: Metabolism > Glycan biosynthesis and metabolism
